S-adenosyl-L-methionine biosynthesis in Luteimonas yindakuii

Class: Amino-acid biosynthesis. Proteins placed by automatic annotation (unreviewed entries).

Sub-pathway: S-adenosyl-L-methionine from L-methionine
Step 1 of 1: methionine adenosyltransferase (EC 2.5.1.6). Genes: metK (E4582_11040, A0A4Z1RGF6)
  L-methionine + ATP + H2O = S-adenosyl-L-methionine + phosphate + diphosphate [RHEA:21080]
